One subsystem of EMBL GEMs Microbacterium profundi Shh49, a genome-scale metabolic model of Microbacterium profundi Shh49: 12 reactions and 10 genes.
The model file names no subsystems; reactions are grouped by the subsystem or pathway that their identifiers have in BiGG, VMH, KEGG or MetaCyc, so a group may be only a fragment of its pathway.

- Glycolaldehyde + H2O + NAD+ -> Glycolate + 2 H+ + NADH in the cytosol. Glycolaldehyde dehydrogenase (EC 1.2.1.21), encoded by WP_033104904.1 or WP_033105978.1.
- ATP + 2 Amino 4 hydroxy 6 hydroxymethyl 7 8 dihydropteridine -> AMP + H+ + 2 Amino 4 hydroxy 6 hydroxymethyl 7 8 dihydropteridine diphosphate in the cytosol. 2-amino-4-hydroxy-6-hydroxymethyldihydropteridine diphosphokinase, encoded by WP_084595576.1.
- 4-Aminobenzoate + 2 Amino 4 hydroxy 6 hydroxymethyl 7 8 dihydropteridine diphosphate -> Dihydropteroate + Diphosphate in the cytosol. Dihydropteroate synthase (EC 2.5.1.15), encoded by WP_033105241.1.
- 7,8-Dihydrofolate + NADP+ <-> NADPH + Folate in the cytosol. Dihydrofolate reductase, no gene assigned.
- NADPH + Folate -> 7,8-Dihydrofolate + NADP+ in the cytosol. Folate reductase (EC 1.5.1.3), encoded by WP_033106120.1.
- 5-Formyltetrahydrofolate + H+ -> H2O + 5,10-Methenyltetrahydrofolate in the cytosol. Aminomethyltransferase (EC 2.1.2.10), encoded by WP_033104809.1 or WP_033106681.1.
- H2O + 5,10-Methenyltetrahydrofolate <-> 10-Formyltetrahydrofolate + H+ in the cytosol. Methenyltetrahydrofolate cyclohydrolase (EC 3.5.4.9), encoded by WP_033104923.1.
- 10-Formyltetrahydrofolate + H2O -> Formate + H+ + 5,6,7,8-Tetrahydrofolate in the cytosol. Formyltetrahydrofolate deformylase (EC 3.5.1.10), encoded by WP_033105989.1.
- Glycine + NAD+ + 5,6,7,8-Tetrahydrofolate -> CO2 + 5,10-Methylenetetrahydrofolate + NADH + Ammonium in the cytosol. Glycine Cleavage System (EC 2.1.2.10), encoded by WP_033104808.1.
- 5,10-Methylenetetrahydrofolate + NADP+ <-> 5,10-Methenyltetrahydrofolate + NADPH in the cytosol. Methylenetetrahydrofolate dehydrogenase (NADP) (EC 1.5.1.5), encoded by WP_033104923.1.
- H2O + 5,10-Methenyltetrahydrofolate -> 5-Formyltetrahydrofolate + H+ in the cytosol. Tetrahydrofolate aminomethyltransferase (EC 2.1.2.10), no gene assigned.
- 5,10-Methylenetetrahydrofolate + NAD+ -> 5,10-Methenyltetrahydrofolate + NADH in the cytosol. Methylenetetrahydrofolate dehydrogenase  NAD (EC 1.5.1.15), encoded by WP_033104923.1.

Subsystem: Folate Metabolism